Biotin biosynthesis in Hyperthermus butylicus DSM 5456

Genome GCF_000015145.1 (Crenarchaeota); 2 of 8 orthologous groups present.

- UbiE, Ubiquinone/menaquinone biosynthesis C-methylase UbiE/MenG (COG2226): HBUT_RS01815 (WP_011821536.1, 216 aa), HBUT_RS06780 (WP_011822443.1, 186 aa), HBUT_RS08770 (WP_011821237.1, 239 aa)
- BirA2, Biotin-protein ligase (COG0340; EC 6.3.4.15): HBUT_RS08990 (WP_011822313.1, 236 aa)
  biotin + L-lysyl-[protein] + ATP = N(6)-biotinyl-L-lysyl-[protein] + AMP + diphosphate + H(+)
Not found in this genome: CypX (COG2124), BioW (COG1424), BioF (COG0156), BioA (COG0161), BioD (COG0132), BioB (COG0502)
